Organism: Populus trichocarpa
Source: MapMan bin assignment (PLAZA 5.0)

Genes assigned to this bin (2):
- LOC7478120 (periodic tryptophan protein 2)
- LOC7475720 (periodic tryptophan protein 2)

MapMan bin: Protein biosynthesis > ribosome biogenesis > small ribosomal subunit (SSU) > SSU processome > pre-40S ribosomal subunit nuclear assembly > UtpB module > assembly factor (PWP2/UTP1)
Identifier: 17.1.3.2.1.3.5
Parent bin: Protein biosynthesis > ribosome biogenesis > small ribosomal subunit (SSU) > SSU processome > pre-40S ribosomal subunit nuclear assembly > UtpB module
